Riboflavin biosynthesis in Brevundimonas naejangsanensis

Class: Cofactor biosynthesis. Proteins placed by automatic annotation (unreviewed entries).

Sub-pathway: 2-hydroxy-3-oxobutyl phosphate from D-ribulose 5-phosphate
Step 1 of 1: 3,4-dihydroxy-2-butanone-4-phosphate synthase (EC 4.1.99.12). Genes: ribB (DA69_05490, A0A172Y4U7), ribB (D8I30_13275, A0A494RHY1)
  D-ribulose 5-phosphate = (2S)-2-hydroxy-3-oxobutyl phosphate + formate + H(+) [RHEA:18457]

Sub-pathway: riboflavin from 2-hydroxy-3-oxobutyl phosphate and 5-amino-6-(D-ribitylamino)uracil
Step 1 of 2: 6,7-dimethyl-8-ribityllumazine synthase (EC 2.5.1.78). Genes: ribH (DA69_05495, A0A172Y4U8), ribH (D8I30_13270, A0A494RHP3)
  (2S)-2-hydroxy-3-oxobutyl phosphate + 5-amino-6-(D-ribitylamino)uracil = 6,7-dimethyl-8-(1-D-ribityl)lumazine + phosphate + 2 H2O + H(+) [RHEA:26152]

Not placed at a step:
Other members. Genes: DA69_13100 (A0A172Y8W6)
